A KEGG organism pathway
Organism: Acidianus sulfidivorans (Prokaryotes > Archaea > Thermoproteota > Acidianus)
The steps and any description are KEGG's general ones. This genome's genes are matched to them by orthology.
Only part of this genome's gene assignments is listed here.

## Genes
  rpoA1 (DFR86_06240): DNA-directed RNA polymerase subunit A' [K03041; EC 2.7.7.6]
  rpoA2 (DFR86_06235): DNA-directed RNA polymerase subunit A" [K03042; EC 2.7.7.6]
  DFR86_06055: DNA-directed RNA polymerase [K03049; EC 2.7.7.6]
  DFR86_09455: DNA-directed RNA polymerase subunit K [K03055; EC 2.7.7.6]

This pathway is RNA polymerase - Acidianus sulfidivorans.
KEGG pathway asul03020
Class: Genetic Information Processing > Transcription
